DUMP biosynthesis in Paenochrobactrum gallinarii

Class: Pyrimidine metabolism. Proteins placed by automatic annotation (unreviewed entries).

Sub-pathway: dUMP from dCTP (dUTP route)
Step 2 of 2: dUTP diphosphatase (EC 3.6.1.23). Genes: dut (FHS77_001788, A0A841LXK5)
  dUTP + H2O = dUMP + diphosphate + H(+) [RHEA:10248]
